alpha-Linolenic acid metabolism - Staphylococcus argenteus
KEGG pathway suh00592
Organism: Staphylococcus argenteus (Prokaryotes > Bacteria > Bacilli > Staphylococcus)
Projected from a reference pathway through KEGG orthologs, so not all of it need apply to this organism.
Class: Metabolism > Lipid metabolism

## Reactions
3-Oxo-OPC8-CoA => OPC6-CoA. OPC6-CoA + Acetyl-CoA <=> CoA + 3-Oxo-OPC8-CoA (R07891, EC 2.3.1.16). Catalysed by acetyl-CoA acyltransferase: SAMSHR1132_01960.
3-Oxo-OPC6-CoA => OPC4-CoA. OPC4-CoA + Acetyl-CoA <=> CoA + 3-Oxo-OPC6-CoA (R07895, EC 2.3.1.16). Catalysed by acetyl-CoA acyltransferase: SAMSHR1132_01960.
3-Oxo-OPC4-CoA => (+)-7-Isojasmonic acid CoA. (+)-7-Isojasmonic acid CoA + Acetyl-CoA <=> CoA + 3-Oxo-OPC4-CoA (R07899, EC 2.3.1.16). Catalysed by acetyl-CoA acyltransferase: SAMSHR1132_01960.
